Organism: Rattus norvegicus (translated from human by orthology)

Regulation collected from pathway and interaction resources:
A0A0G2JSI8 regulates transcription of [this gene product] [HTRIdb; PMID 20610535]
Binding partners, no direction known: Kpna3 [HPRD, SPIKE; PMID 16189514, 16713569]; Ldoc1 [HuRI, IntAct, SPIKE; PMID 19060904, 31515488, 32296183]

Target: A6J7F4
Identifier: A6J7F4